Selenocysteinyl-tRNA(Sec) biosynthesis in Brevundimonas lenta

Class: Aminoacyl-tRNA biosynthesis. Proteins placed by automatic annotation (unreviewed entries).

Sub-pathway: L-seryl-tRNA(Sec) from L-serine and tRNA(Sec)
Step 1 of 1: serine--tRNA ligase (EC 6.1.1.11). Genes: serS (GGR12_001946, A0A7W6JDD4)
  tRNA(Ser) + L-serine + ATP = L-seryl-tRNA(Ser) + AMP + diphosphate + H(+) [RHEA:12292]
  tRNA(Sec) + L-serine + ATP = L-seryl-tRNA(Sec) + AMP + diphosphate + H(+) [RHEA:42580]
